A KEGG organism pathway
Organism: Marmota marmota marmota (Alpine marmot) (Eukaryotes > Animals > Mammals > Rodents)
The steps and any description are KEGG's general ones. This genome's genes are matched to them by orthology.

Interactions and regulation (reference wiring, genes placed by orthology)
Key: -> activation, -| inhibition, => induced expression, =| repressed expression, --- binding, -+- dissociation, ..> indirect effect, -/- lost interaction, ... state change.
Kl -| Insr; Irs1/Irs2/107146610 [IRS3]
Insr -> Irs1/Irs2/107146610 [IRS3]
Irs1/Irs2/107146610 [IRS3] -> Pik3cb group (Pik3cb, Pik3ca, Pik3cd, Pik3r1, Pik3r3, Pik3r2)
Pik3cb group -> Phosphatidylinositol-3,4,5-trisphosphate
Phosphatidylinositol-3,4,5-trisphosphate -> Akt3/Akt1/Akt2
Akt3/Akt1/Akt2 -> Adcy1 group (Adcy1, Adcy2, Adcy3, Adcy4, Adcy5, Adcy6, Adcy7, Adcy8, Adcy9)
Akt3/Akt1/Akt2 -> Mtor/Rptor/Akt1s1 (phosphorylation)
Akt3/Akt1/Akt2 -| the complex of Tsc2 + Tsc1
Akt3/Akt1/Akt2 -| Foxo1/Foxo3/107136379 [FOXO1] (phosphorylation)
Adcy1 group -> 3',5'-Cyclic AMP
3',5'-Cyclic AMP -> Prkaca/Prkacb/107135580 [PKA]
Prkaca/Prkacb/107135580 [PKA] -| Foxo1/Foxo3/107136379 [FOXO1] (phosphorylation)
Prkaca/Prkacb/107135580 [PKA] => Ehmt2/Ehmt1
Foxo1/Foxo3/107136379 [FOXO1] => Sod2; Cat; Atg5
the complex of Tsc2 + Tsc1 -| Rheb
Rheb -> Mtor/Rptor/Akt1s1
Mtor/Rptor/Akt1s1 -> Rps6kb1/Rps6kb2 (phosphorylation)
Mtor/Rptor/Akt1s1 -| the complex of Ulk1 + Rb1cc1 + Atg13 + Atg101; Eif4ebp1/107151960 [EIF4EBP1] (phosphorylation)
Eif4ebp1/107151960 [EIF4EBP1] -| Eif4e2 group (Eif4e2, Eif4e, Eif4e1b, 107135711 [EIF4E], 107138453 [EIF4E], 107147118 [EIF4E])
Ins -> Insr
Igf1 -> Igf1r
Igf1r -> Hras/Kras/Nras
Hras/Kras/Nras -> Pik3cb group
Kl -| Igf1r
Sirolimus -> Mtor/Rptor/Akt1s1
Adipoq -> Adipor1 group (Adipor1, Adipor2, 107136673 [ADIPOR], 107149424 [ADIPOR])
Adipor1 group -> Appl1
Appl1 -> Calcium cation
Calcium cation -> Camkk2
Camkk2 -> Prkaa2 group (Prkaa2, Prkaa1, Prkab2, Prkab1, Prkag3, Prkag1, Prkag2, 107151439 [PRKAG]); Camk4 (phosphorylation)
Prkaa2 group -> the complex of Tsc2 + Tsc1 (phosphorylation)
Prkaa2 group -> NAD+
Prkaa2 group -| Mtor/Rptor/Akt1s1
Prkaa2 group -> Foxo1/Foxo3/107136379 [FOXO1]
NAD+ -> Sirt1
Sirt1 -> Ppargc1a; Foxo1/Foxo3/107136379 [FOXO1]
Sirt1 -| Bax; Tp53; Nfkb1/Rela; Pparg
Camk4 => Ppargc1a (indirect effect)
Metformin -> Prkaa2 group (indirect effect)
Metformin -| Mtor/Rptor/Akt1s1 (indirect effect)
AMP -> Stk11 (indirect effect)
Stk11 -> Prkaa2 group (phosphorylation)
Tp53 => Sesn3/Sesn1/Sesn2
Sesn3/Sesn1/Sesn2 -> Prkaa2 group
Resveratrol -> Sirt1 (indirect effect)

Genes
Pik3cb (107143149): phosphatidylinositol 4,5-bisphosphate 3-kinase catalytic subunit beta isoform isoform X1 [K00922; EC 2.7.1.153]
Pik3ca (107149519): phosphatidylinositol 4,5-bisphosphate 3-kinase catalytic subunit alpha isoform [K00922; EC 2.7.1.153]
Pik3cd (107155522): phosphatidylinositol 4,5-bisphosphate 3-kinase catalytic subunit delta isoform isoform X1 [K00922; EC 2.7.1.153]
Bax (107151268): apoptosis regulator BAX isoform X1 [K02159]
Nfkb1 (107141352): nuclear factor NF-kappa-B p105 subunit isoform X1 [K02580]
Pik3r1 (107139438): phosphatidylinositol 3-kinase regulatory subunit alpha isoform X2 [K02649]
Pik3r3 (107141811): phosphatidylinositol 3-kinase regulatory subunit gamma [K02649]
Pik3r2 (107145061): phosphatidylinositol 3-kinase regulatory subunit beta [K02649]
Hras (107157108): GTPase HRas isoform X1 [K02833]
107135711: translation initiation factor 4E [K03259]
107138453: translation initiation factor 4E [K03259]
Eif4e2 (107138797): translation initiation factor 4E [K03259]
Eif4e (107141331): translation initiation factor 4E [K03259]
Eif4e1b (107144628): translation initiation factor 4E [K03259]
107147118: translation initiation factor 4E [K03259]
Cat (107135748): catalase [K03781; EC 1.11.1.6]
107135580: cAMP-dependent protein kinase catalytic subunit beta [K04345; EC 2.7.11.11]
Prkaca (107144974): cAMP-dependent protein kinase catalytic subunit alpha [K04345; EC 2.7.11.11]
Prkacb (107158295): cAMP-dependent protein kinase catalytic subunit beta isoform X1 [K04345; EC 2.7.11.11]
Atf4 (107155865): cyclic AMP-dependent transcription factor ATF-4 [K04374]
Atf2 (107136939): LOW QUALITY PROTEIN: cyclic AMP-dependent transcription factor ATF-2 [K04450]
Tp53 (107158007): cellular tumor antigen p53 [K04451]
Akt3 (107140468): RAC-gamma serine/threonine-protein kinase isoform X2 [K04456; EC 2.7.11.1]
Akt1 (107151082): RAC-alpha serine/threonine-protein kinase isoform X1 [K04456; EC 2.7.11.1]
Akt2 (107151462): RAC-beta serine/threonine-protein kinase isoform X1 [K04456; EC 2.7.11.1]
Ins (107157066): insulin [K04526]
Insr (107157473): insulin receptor isoform X1 [K04527; EC 2.7.10.1]
Sod2 (107153122): superoxide dismutase [Mn], mitochondrial [K04564; EC 1.15.1.1]
Rps6kb1 (107150382): ribosomal protein S6 kinase beta-1 isoform X1 [K04688; EC 2.7.11.1]
Rps6kb2 (107157003): ribosomal protein S6 kinase beta-2 isoform X1 [K04688; EC 2.7.11.1]
Rela (107156942): transcription factor p65 [K04735]
Igf1r (107148359): insulin-like growth factor 1 receptor [K05087; EC 2.7.10.1]
Igf1 (107139962): insulin-like growth factor I isoform X1 [K05459]
Camk4 (107150398): calcium/calmodulin-dependent protein kinase type IV isoform X1 [K05869; EC 2.7.11.17]
Creb1 (107138645): cyclic AMP-responsive element-binding protein 1 isoform X2 [K05870]
Irs2 (107140739): insulin receptor substrate 2 [K07187]
Prkaa2 (107141439): 5'-AMP-activated protein kinase catalytic subunit alpha-2 [K07198; EC 2.7.11.31]
Prkaa1 (107146329): 5'-AMP-activated protein kinase catalytic subunit alpha-1 isoform X1 [K07198; EC 2.7.11.31]
Prkab2 (107158637): 5'-AMP-activated protein kinase subunit beta-2 isoform X2 [K07199]
Prkab1 (107158690): 5'-AMP-activated protein kinase subunit beta-1 [K07199]
Prkag3 (107138705): 5'-AMP-activated protein kinase subunit gamma-3 [K07200]
Prkag1 (107148597): 5'-AMP-activated protein kinase subunit gamma-1 isoform X1 [K07200]
Prkag2 (107148919): 5'-AMP-activated protein kinase subunit gamma-2 isoform X1 [K07200]
107151439: 5'-AMP-activated protein kinase, regulatory gamma subunit [K07200]
107136379: forkhead box protein O1 [K07201]
Foxo1 (107140789): forkhead box protein O1 [K07201]
Ppargc1a (107139157): peroxisome proliferator-activated receptor gamma coactivator 1-alpha isoform X3 [K07202]
Mtor (107155502): serine/threonine-protein kinase mTOR [K07203; EC 2.7.11.1]
Rptor (107157711): regulatory-associated protein of mTOR isoform X1 [K07204]
107151960: eukaryotic translation initiation factor 4E-binding protein 1-like [K07205]
Eif4ebp1 (107155339): eukaryotic translation initiation factor 4E-binding protein 1 [K07205]
Tsc1 (107151973): hamartin [K07206]
Tsc2 (107146721): tuberin isoform X1 [K07207]
Rheb (107148921): GTP-binding protein Rheb isoform X2 [K07208]
Adipoq (107154358): adiponectin [K07296]
107136673: LOW QUALITY PROTEIN: adiponectin receptor protein 1-like [K07297]
Adipor1 (107140684): adiponectin receptor protein 1 isoform X1 [K07297]
107149424: adiponectin receptor protein 1-like [K07297]
Adipor2 (107155011): LOW QUALITY PROTEIN: adiponectin receptor protein 2 [K07297]
Stk11 (107157242): serine/threonine-protein kinase STK11 isoform X2 [K07298; EC 2.7.11.1]
Camkk2 (107156420): calcium/calmodulin-dependent protein kinase kinase 2 isoform X1 [K07359; EC 2.7.11.17]
Kras (107152729): GTPase KRas isoform X1 [K07827]
Nras (107156178): GTPase NRas [K07828]
Adcy1 (107146235): adenylate cyclase type 1 [K08041; EC 4.6.1.1]
Adcy2 (107146314): adenylate cyclase type 2 [K08042; EC 4.6.1.1]
Adcy3 (107137043): adenylate cyclase type 3 isoform X1 [K08043; EC 4.6.1.1]
Adcy4 (107147463): adenylate cyclase type 4 isoform X1 [K08044; EC 4.6.1.1]
Adcy5 (107143106): adenylate cyclase type 5 [K08045; EC 4.6.1.1]
Adcy6 (107148587): adenylate cyclase type 6 isoform X2 [K08046; EC 4.6.1.1]
Adcy7 (107144878): adenylate cyclase type 7 isoform X1 [K08047; EC 4.6.1.1]
Adcy8 (107143016): adenylate cyclase type 8 isoform X1 [K08048; EC 4.6.1.1]
Adcy9 (107146665): adenylate cyclase type 9 [K08049; EC 4.6.1.1]
Atg13 (107135797): autophagy-related protein 13 isoform X1 [K08331]
Atg5 (107154146): autophagy protein 5 isoform X1 [K08339]
Pparg (107150087): peroxisome proliferator-activated receptor gamma isoform X2 [K08530]
Appl1 (107149698): DCC-interacting protein 13-alpha isoform X1 [K08733]
Creb5 (107146134): cyclic AMP-responsive element-binding protein 5 isoform X2 [K09047]
Creb3l1 (107135791): cyclic AMP-responsive element-binding protein 3-like protein 1 isoform X3 [K09048]
Creb3 (107147808): cyclic AMP-responsive element-binding protein 3 [K09048]
Creb3l2 (107149021): cyclic AMP-responsive element-binding protein 3-like protein 2 [K09048]
Creb3l4 (107156760): cyclic AMP-responsive element-binding protein 3-like protein 4 isoform X1 [K09048]
Atf6b (107143753): cyclic AMP-dependent transcription factor ATF-6 beta isoform X1 [K09049]
Foxo3 (107154329): forkhead box protein O3 [K09408]
Sesn3 (107145922): sestrin 1/3 [K10141]
Sesn1 (107154363): sestrin 1/3 [K10141]
Sirt1 (107154762): NAD-dependent protein deacetylase sirtuin-1 [K11411; EC 2.3.1.286]
Ehmt2 (107143740): histone-lysine N-methyltransferase EHMT2 isoform X1 [K11420; EC 2.1.1.355]
Ehmt1 (107159187): histone-lysine N-methyltransferase EHMT1 isoform X3 [K11420; EC 2.1.1.355]
Kl (107140846): klotho [K14756; EC 3.2.1.31]
Irs1 (107138750): insulin receptor substrate 1 [K16172]
Akt1s1 (107151227): proline-rich AKT1 substrate 1 isoform X1 [K16184]
107146610: insulin receptor substrate 2-like [K17445]
Rb1cc1 (107142384): RB1-inducible coiled-coil protein 1 isoform X1 [K17589]
Atg101 (107148648): autophagy-related protein 101 [K19730]
Sesn2 (107142056): sestrin 2 [K20394]
Ulk1 (107159067): serine/threonine-protein kinase ULK1 isoform X1 [K21357; EC 2.7.11.1]

The pathway described above: Longevity regulating pathway - Marmota marmota marmota (Alpine marmot)
KEGG pathway mmma04211
Class: Organismal Systems > Aging

Regulation of longevity depends on genetic and environmental factors. Caloric restriction (CR), that is limiting food intake, is recognized in mammals as the best characterized and most reproducible strategy for extending lifespan. Four pathways have been implicated in mediating the CR effect. These are the insulin like growth factor (IGF-1)/insulin signaling pathway, the sirtuin pathway, the adenosine monophosphate (AMP) activated protein kinase (AMPK) pathway and the target of rapamycin (TOR) pathway. The collective response of these pathways to CR is believed to promote cellular fitness and ultimately longevity via activation of autophagy, stress defense mechanisms, and survival pathways while attenuating proinflammatory mediators and cellular growth. Furthermore, there is evidence supporting that life span extension can be achieved with pharmacologic agents that mimic the effects of caloric restriction, such as rapamycin, via mTOR signaling blockade, resveratrol, by activating SIRT1 activity, and metformin, which seems to be a robust stimulator of AMPK activity. As an aging suppressor, Klotho is an important molecule in aging processes and its overexpression results in longevity.
